# Carbohydrate metabolism > starch metabolism > granule initiation

Organism: Capsicum annuum
Source: MapMan bin assignment (PLAZA 5.0)

Carbohydrate metabolism > starch metabolism > granule initiation > initiation factor (PTST2) (2):
CAN.G27.11 CAN.G827.6

Carbohydrate metabolism > starch metabolism > granule initiation > initiation factor (MRC/PII1) (1):
- CAN.G117.5

Carbohydrate metabolism > starch metabolism > granule initiation > initiation factor (MFP1) (1):
CAN.G438.64

Identifier: 3.2.1
Parent bin: Carbohydrate metabolism > starch metabolism
Child terms with annotated genes: Carbohydrate metabolism > starch metabolism > granule initiation > initiation factor (PTST2) (2); Carbohydrate metabolism > starch metabolism > granule initiation > initiation factor (MRC/PII1) (1); Carbohydrate metabolism > starch metabolism > granule initiation > initiation factor (MFP1) (1)
